A KEGG organism pathway
Organism: Monoraphidium neglectum (Eukaryotes > Plants > Green algae > Chlorophyceae)
The steps and any description are KEGG's general ones. This genome's genes are matched to them by orthology.

Reaction sequence 1:
Step 1: UDP-glucose <=> UDP-alpha-D-galactose (R00291, EC 5.1.3.2). Catalysed by UDP-glucose 4-epimerase: MNEG_1903, MNEG_8638.
Step 2: UDP-alpha-D-galactose <=> UDP-alpha-D-galactofuranose (R00505, EC 5.4.99.9). Catalysed by UDP-galactopyranose mutase: MNEG_12291.

Reaction sequence 2 (genes listed for only part of it):
Step 1: D-Fructose 6-phosphate => D-Glucosamine 6-phosphate. L-Glutamine + D-Fructose 6-phosphate <=> L-Glutamate + D-Glucosamine 6-phosphate (R00768, EC 2.6.1.16). Catalysed by glutamine---fructose-6-phosphate transaminase (isomerizing): MNEG_13521, MNEG_1635.
Step 2: D-Glucosamine 6-phosphate => N-Acetyl-D-glucosamine 6-phosphate. Acetyl-CoA + D-Glucosamine 6-phosphate <=> CoA + N-Acetyl-D-glucosamine 6-phosphate (R02058, EC 2.3.1.4). Catalysed by glucosamine-phosphate N-acetyltransferase: MNEG_3831.
Step 3: N-Acetyl-D-glucosamine 6-phosphate <=> N-Acetyl-alpha-D-glucosamine 1-phosphate. Reaction R08193. No gene is listed for this step.
Step 4: N-Acetyl-alpha-D-glucosamine 1-phosphate => UDP-N-acetyl-alpha-D-glucosamine. UTP + N-Acetyl-alpha-D-glucosamine 1-phosphate <=> Diphosphate + UDP-N-acetyl-alpha-D-glucosamine (R00416, EC 2.7.7.23). Catalysed by UDP-N-acetylglucosamine/UDP-N-acetylgalactosamine diphosphorylase: MNEG_5843, MNEG_6023.

Reaction sequence 3 (genes listed for only part of it):
Step 1: alpha-D-Glucose => alpha-D-Glucose 6-phosphate. Reaction R01786 or R02189. No gene is listed for this step.
Step 2: alpha-D-Glucose 6-phosphate <=> D-Glucose 1-phosphate. D-Glucose 1-phosphate <=> alpha-D-Glucose 6-phosphate (R00959, EC 5.4.2.2). Catalysed by phosphoglucomutase: MNEG_3276; phosphoglucomutase / phosphopentomutase: MNEG_2259.
Step 3: D-Glucose 1-phosphate <=> UDP-glucose. UTP + D-Glucose 1-phosphate <=> Diphosphate + UDP-glucose (R00289, EC 2.7.7.9). Catalysed by UTP--glucose-1-phosphate uridylyltransferase: MNEG_0127.

Reaction sequence 4 (genes listed for only part of it):
Step 1: UDP-glucose => UDP-glucuronate. UDP-glucose + H2O + 2 NAD+ <=> UDP-glucuronate + 2 NADH + 2 H+ (R00286, EC 1.1.1.22). Catalysed by UDPglucose 6-dehydrogenase: MNEG_6472.
Step 2: UDP-glucuronate => UDP-D-xylose. UDP-glucuronate <=> UDP-D-xylose + CO2 (R01384, EC 4.1.1.35). Catalysed by UDP-glucuronate decarboxylase: MNEG_5949.
Step 3: UDP-D-xylose <=> UDP-L-arabinose. Reaction R01473. No gene is listed for this step.

Further reactions:
- N-Acetyl-alpha-D-galactosamine 1-phosphate <=> UDP-N-acetyl-D-galactosamine. UTP + N-Acetyl-alpha-D-galactosamine 1-phosphate <=> Diphosphate + UDP-N-acetyl-D-galactosamine (R10183, EC 2.7.7.83). Catalysed by UDP-N-acetylglucosamine/UDP-N-acetylgalactosamine diphosphorylase: MNEG_5843, MNEG_6023.
- N-Acetyl-D-glucosamine => N-Acetyl-D-glucosamine 6-phosphate. ATP + N-Acetyl-D-glucosamine <=> ADP + N-Acetyl-D-glucosamine 6-phosphate (R01201, EC 2.7.1.59). Catalysed by N-acetylglucosamine kinase: MNEG_4131.
- D-Mannose 1-phosphate <=> GDP-mannose. GTP + D-Mannose 1-phosphate <=> Diphosphate + GDP-mannose (R00885, EC 2.7.7.13). Catalysed by mannose-1-phosphate guanylyltransferase: MNEG_12160.
- Chitin => N-Acetyl-D-glucosamine. Chitin + H2O <=> N-Acetyl-D-glucosamine + Chitin (R01206, EC 3.2.1.14). Catalysed by chitinase: MNEG_5496.
- Chitin => Chitobiose. Chitin + H2O <=> Chitobiose + Chitin (R02334, EC 3.2.1.14). Catalysed by chitinase: MNEG_5496.
- alpha-D-Glucose 6-phosphate <=> beta-D-Fructose 6-phosphate (R02740, EC 5.3.1.9). Catalysed by glucose-6-phosphate isomerase: MNEG_1017, MNEG_2362.
- alpha-D-Glucose 6-phosphate <=> D-Fructose 6-phosphate (R13199, EC 5.3.1.9). Catalysed by glucose-6-phosphate isomerase: MNEG_1017, MNEG_2362.
- D-Glucose 1-phosphate <=> ADP-glucose. ATP + D-Glucose 1-phosphate <=> Diphosphate + ADP-glucose (R00948, EC 2.7.7.27). Catalysed by glucose-1-phosphate adenylyltransferase: MNEG_13438, MNEG_4967.
- UDP-glucose => UDP-6-sulfoquinovose. UDP-glucose + Sulfite <=> UDP-6-sulfoquinovose + H2O (R05775, EC 3.13.1.1). Catalysed by UDP-sulfoquinovose synthase: MNEG_13380.
- UDP-L-arabinose <=> UDP-L-arabinofuranose (R09009, EC 5.4.99.30). Catalysed by reversibly glycosylated polypeptide / UDP-arabinopyranose mutase: MNEG_5067.
- GDP-mannose <=> GDP-L-galactose (R00889, EC 5.1.3.18). Catalysed by GDP-D-mannose 3', 5'-epimerase: MNEG_2814, MNEG_5494.
- GDP-mannose <=> GDP-L-gulose (R07672, EC 5.1.3.18). Catalysed by GDP-D-mannose 3', 5'-epimerase: MNEG_2814, MNEG_5494.
- D-Fructose => D-Fructose 6-phosphate. ATP + D-Fructose <=> ADP + D-Fructose 6-phosphate (R00760, EC 2.7.1.4). Catalysed by fructokinase: MNEG_9522.
- N-Acetyl-D-galactosamine => N-Acetyl-alpha-D-galactosamine 1-phosphate. N-Acetyl-D-galactosamine + ATP <=> N-Acetyl-alpha-D-galactosamine 1-phosphate + ADP (R08967, EC 2.7.1.157). Catalysed by N-acetylgalactosamine kinase: MNEG_10228.

The pathway described above: Amino sugar and nucleotide sugar metabolism - Monoraphidium neglectum
KEGG pathway mng00520
Class: Metabolism > Glycan biosynthesis and metabolism

Modules complete in this genome:
- UDP-Galf biosynthesis, UDP-Glc => UDP-Galf (M01004)
